Phosphatidylinositol phosphate biosynthesis in Intrasporangium calvum DSM 43043

Class: Phospholipid metabolism. Proteins placed by automatic annotation (unreviewed entries).

Member. Genes: Intca_1866 (E6SB89)
  1,2-di-(9Z-octadecenoyl)-sn-glycero-3-cytidine-5'-diphosphate + 1D-myo-inositol 3-phosphate = 1,2-di-(9Z-octadecenoyl)-sn-glycero-3-phospho-(1D-myo-inositol-3-phosphate) + CMP + H(+) [RHEA:61216]
  a CDP-1,2-diacyl-sn-glycerol + 1D-myo-inositol 3-phosphate = a 1,2-diacyl-sn-glycero-3-phospho-(1D-myo-inositol-3-phosphate) + CMP + H(+) [RHEA:60504]
